Protein biosynthesis > mRNA quality control > NGD No-Go Decay > peptidyl-tRNA hydrolase (VMS1)
Solanum tuberosum, MapMan bin assignment (PLAZA 5.0)

Identifier: 17.3.3.3
Parent bin: Protein biosynthesis > mRNA quality control > NGD No-Go Decay

Genes assigned to this bin (1):
- LOC102583786 (ankyrin repeat and zinc finger domain-containing protein 1)
